Pyridoxal phosphate biosynthesis in Periweissella cryptocerci 26KH-42

Genome GCF_004358325.1 (Bacilli); 1 of 8 orthologous groups present.

- PdxB, 4-phosphoerythronate dehydrogenase (COG1052; EC 1.1.1.290): EQG49_RS06950 (WP_133363291.1, 329 aa), EQG49_RS07580 (WP_133363405.1, 332 aa)
Not found in this genome: dxs (COG1154), pdxA (COG1995), pdxJ (COG0854), pdxK (COG2240), pdxH (COG0259), SNZ1 (COG0214), SNZ2 (COG0311)
